Transport, Inner Membrane in Microbulbifer agarilyticus GP101
Subsystem of EMBL GEMs Microbulbifer agarilyticus GP101, a genome-scale metabolic model of Microbulbifer agarilyticus GP101. It holds 106 reactions and 23 genes.
The model file names no subsystems; reactions are grouped by the subsystem or pathway that their identifiers have in BiGG, VMH, KEGG or MetaCyc, so a group may be only a fragment of its pathway.

1. 1,2 diacylglycerol transport via flipping (periplasm to cytoplasm, n-C12:0) (12DGR120tipp)
   1,2-Diacyl-sn-glycerol (didodecanoyl, n-C12:0) [periplasm] → 1,2-Diacyl-sn-glycerol (didodecanoyl, n-C12:0) [cytosol]

2. 1,2 diacylglycerol transport via flipping (periplasm to cytoplasm, n-C14:0) (12DGR140tipp)
   1,2-Diacyl-sn-glycerol (ditetradecanoyl, n-C14:0) [periplasm] → 1,2-Diacyl-sn-glycerol (ditetradecanoyl, n-C14:0) [cytosol]

3. 1,2 diacylglycerol transport via flipping (periplasm to cytoplasm, n-C14:1) (12DGR141tipp)
   1,2-Diacyl-sn-glycerol (ditetradec-7-enoyl, n-C14:1) [periplasm] → 1,2-Diacyl-sn-glycerol (ditetradec-7-enoyl, n-C14:1) [cytosol]

4. 1,2 diacylglycerol transport via flipping (periplasm to cytoplasm, n-C16:1) (12DGR161tipp)
   1,2-Diacyl-sn-glycerol (dihexadec-9-enoyl, n-C16:1) [periplasm] → 1,2-Diacyl-sn-glycerol (dihexadec-9-enoyl, n-C16:1) [cytosol]

5. 1,2 diacylglycerol transport via flipping (periplasm to cytoplasm, n-C18:0) (12DGR180tipp)
   1,2-Diacyl-sn-glycerol (dioctadecanoyl, n-C18:0) [periplasm] → 1,2-Diacyl-sn-glycerol (dioctadecanoyl, n-C18:0) [cytosol]

6. 1,2 diacylglycerol transport via flipping (periplasm to cytoplasm, n-C18:1) (12DGR181tipp)
   1,2-Diacyl-sn-glycerol (dioctadec-11-enoyl, n-C18:1) [periplasm] → 1,2-Diacyl-sn-glycerol (dioctadec-11-enoyl, n-C18:1) [cytosol]

7. 2-Acyl-sn-glycero-3-phosphoethanolamine (n-C12:0) transporter via facilitated diffusion (periplasm) (2AGPE120tipp)
   2-Acyl-sn-glycero-3-phosphoethanolamine (n-C12:0) [periplasm] → 2-Acyl-sn-glycero-3-phosphoethanolamine (n-C12:0) [cytosol]

8. 2-Acyl-sn-glycero-3-phosphoethanolamine (n-C14:0) transporter via facilitated diffusion (periplasm) (2AGPE140tipp)
   2-Acyl-sn-glycero-3-phosphoethanolamine (n-C14:0) [periplasm] → 2-Acyl-sn-glycero-3-phosphoethanolamine (n-C14:0) [cytosol]

9. 2-Acyl-sn-glycero-3-phosphoethanolamine (n-C14:1) transporter via facilitated diffusion (periplasm) (2AGPE141tipp)
   2-Acyl-sn-glycero-3-phosphoethanolamine (n-C14:1) [periplasm] → 2-Acyl-sn-glycero-3-phosphoethanolamine (n-C14:1) [cytosol]

10. 2-Acyl-sn-glycero-3-phosphoethanolamine (n-C16:0) transporter via facilitated diffusion (periplasm) (2AGPE160tipp)
   2-Acyl-sn-glycero-3-phosphoethanolamine (n-C16:0) [periplasm] → 2-Acyl-sn-glycero-3-phosphoethanolamine (n-C16:0) [cytosol]

11. 2-Acyl-sn-glycero-3-phosphoethanolamine (n-C16:1) transporter via facilitated diffusion (periplasm) (2AGPE161tipp)
   2-Acyl-sn-glycero-3-phosphoethanolamine (n-C16:1) [periplasm] → 2-Acyl-sn-glycero-3-phosphoethanolamine (n-C16:1) [cytosol]

12. 2-Acyl-sn-glycero-3-phosphoethanolamine (n-C18:0) transporter via facilitated diffusion (periplasm) (2AGPE180tipp)
   2-Acyl-sn-glycero-3-phosphoethanolamine (n-C18:0) [periplasm] → 2-Acyl-sn-glycero-3-phosphoethanolamine (n-C18:0) [cytosol]

13. 2-Acyl-sn-glycero-3-phosphoethanolamine (n-C18:1) transporter via facilitated diffusion (periplasm) (2AGPE181tipp)
   2-Acyl-sn-glycero-3-phosphoethanolamine (n-C18:1) [periplasm] → 2-Acyl-sn-glycero-3-phosphoethanolamine (n-C18:1) [cytosol]

14. 2-Acyl-sn-glycero-3-phosphoglycerol (n-C12:0) transporter via facilitated diffusion (periplasm) (2AGPG120tipp)
   2-Acyl-sn-glycero-3-phosphoglycerol (n-C12:0) [periplasm] → 2-Acyl-sn-glycero-3-phosphoglycerol (n-C12:0) [cytosol]

15. 2-Acyl-sn-glycero-3-phosphoglycerol (n-C14:0) transporter via facilitated diffusion (periplasm) (2AGPG140tipp)
   2-Acyl-sn-glycero-3-phosphoglycerol (n-C14:0) [periplasm] → 2-Acyl-sn-glycero-3-phosphoglycerol (n-C14:0) [cytosol]

16. 2-Acyl-sn-glycero-3-phosphoglycerol (n-C14:1) transporter via facilitated diffusion (periplasm) (2AGPG141tipp)
   2-Acyl-sn-glycero-3-phosphoglycerol (n-C14:1) [periplasm] → 2-Acyl-sn-glycero-3-phosphoglycerol (n-C14:1) [cytosol]

17. 2-Acyl-sn-glycero-3-phosphoglycerol (n-C16:0) transporter via facilitated diffusion (periplasm) (2AGPG160tipp)
   2-Acyl-sn-glycero-3-phosphoglycerol (n-C16:0) [periplasm] → 2-Acyl-sn-glycero-3-phosphoglycerol (n-C16:0) [cytosol]

18. 2-Acyl-sn-glycero-3-phosphoglycerol (n-C16:1) transporter via facilitated diffusion (periplasm) (2AGPG161tipp)
   2-Acyl-sn-glycero-3-phosphoglycerol (n-C16:1) [periplasm] → 2-Acyl-sn-glycero-3-phosphoglycerol (n-C16:1) [cytosol]

19. 2-Acyl-sn-glycero-3-phosphoglycerol (n-C18:0) transporter via facilitated diffusion (periplasm) (2AGPG180tipp)
   2-Acyl-sn-glycero-3-phosphoglycerol (n-C18:0) [periplasm] → 2-Acyl-sn-glycero-3-phosphoglycerol (n-C18:0) [cytosol]

20. 2-Acyl-sn-glycero-3-phosphoglycerol (n-C18:1) transporter via facilitated diffusion (periplasm) (2AGPG181tipp)
   2-Acyl-sn-glycero-3-phosphoglycerol (n-C18:1) [periplasm] → 2-Acyl-sn-glycero-3-phosphoglycerol (n-C18:1) [cytosol]

21. H+/Isovalerate symport (periplasm) (3MBt2pp)
   H+ [periplasm] + 3-Methylbutanoic acid [periplasm] → H+ [cytosol] + 3-Methylbutanoic acid [cytosol]
   Genes: WP_077401536.1

22. Na+/Isovalerate symport (periplasm) (3MBt4pp)
   Sodium [periplasm] + 3-Methylbutanoic acid [periplasm] → Sodium [cytosol] + 3-Methylbutanoic acid [cytosol]
   Genes: WP_077401536.1

23. 4-hydroxybenzoaldehyde transport in via proton symport  (periplasm) (4HBALDt2pp)
   H+ [periplasm] + 4-Hydroxybenzaldehyde [periplasm] → H+ [cytosol] + 4-Hydroxybenzaldehyde [cytosol]

24. Acetate reversible transport via proton symport (periplasm) (ACt2rpp)
   Acetate [periplasm] + H+ [periplasm] ⇌ Acetate [cytosol] + H+ [cytosol]
   Genes: WP_077401536.1

25. Na+/Acetate symport (periplasm) (ACt4pp)
   Acetate [periplasm] + Sodium [periplasm] ⇌ Acetate [cytosol] + Sodium [cytosol]
   Genes: WP_077401536.1

26. Adenine transport via proton symport (reversible) (periplasm) (ADEt2rpp)
   Adenine [periplasm] + H+ [periplasm] ⇌ Adenine [cytosol] + H+ [cytosol]
   Genes: WP_077407989.1

27. D-alanyl-D-alanine (DalaDala) transport via ABC system (periplasm) (ALAALAabcpp)
   ATP [cytosol] + H2O [cytosol] + D-Alanyl-D-alanine [periplasm] → ADP [cytosol] + D-Alanyl-D-alanine [cytosol] + H+ [cytosol] + Phosphate [cytosol]

28. Arsenite transporter via sodium antiport (periplasm) (ASO3t4pp)
   Arsenite [cytosol] + Sodium [periplasm] → Sodium [cytosol] + Arsenite [periplasm]
   Genes: WP_077403356.1

29. Butanol transport via proton symport (periplasm) (BTOHt2rpp)
   H+ [periplasm] + Butanol [periplasm] ⇌ H+ [cytosol] + Butanol [cytosol]

30. Butyrate transport via proton symport, reversible (periplasm) (BUTt2rpp)
   Butyrate (n-C4:0) [periplasm] + H+ [periplasm] ⇌ Butyrate (n-C4:0) [cytosol] + H+ [cytosol]
   Genes: WP_077401536.1

31. Butyrate transport via sodium symport (periplasm) (BUTt4pp)
   Butyrate (n-C4:0) [periplasm] + Sodium [periplasm] → Butyrate (n-C4:0) [cytosol] + Sodium [cytosol]
   Genes: WP_077401536.1

32. Benzyl alcohol transport in via proton symport (periplasm) (BZALCt2pp)
   H+ [periplasm] + Benzyl alcohol [periplasm] → H+ [cytosol] + Benzyl alcohol [cytosol]

33. Calcium transport via ABC system (periplasm) (CA2abcpp), EC 3.6.3.8
   ATP [cytosol] + H2O [cytosol] + Calcium [periplasm] → ADP [cytosol] + Calcium [cytosol] + H+ [cytosol] + Phosphate [cytosol]
   Genes: WP_077407641.1

34. Choline transport via proton symport (periplasm) (CHLt2pp)
   Choline [periplasm] + H+ [periplasm] → Choline [cytosol] + H+ [cytosol]
   Genes: WP_077401542.1

35. CO2 transporter via diffusion (periplasm) (CO2tpp)
   CO2 [periplasm] ⇌ CO2 [cytosol]
   Genes: none (spontaneous)

36. D-alanine transport in via proton symport (periplasm) (DALAt2pp)
   D-Alanine [periplasm] + H+ [periplasm] → D-Alanine [cytosol] + H+ [cytosol]

37. Ethanol reversible transport via diffusion (periplasm) (ETOHtrpp)
   Ethanol [periplasm] ⇌ Ethanol [cytosol]
   Genes: none (spontaneous)

38. Enterochelin transport2 via ABC system periplasm (FEENTER2tpp)
   ATP [cytosol] + Enterochelin [cytosol] + H2O [cytosol] → ADP [cytosol] + H+ [cytosol] + Phosphate [cytosol] + Enterochelin [periplasm]
   Genes: WP_077401912.1

39. Sn-glycerol-3-phosphocholine transport via ABC system (periplasm) (G3PCabcpp)
   ATP [cytosol] + H2O [cytosol] + Sn-Glycero-3-phosphocholine [periplasm] → ADP [cytosol] + Sn-Glycero-3-phosphocholine [cytosol] + H+ [cytosol] + Phosphate [cytosol]

40. Sn-glycerol-3-phosphoethanolamine transport via ABC system (periplasm) (G3PEabcpp)
   ATP [cytosol] + H2O [cytosol] + Sn-Glycero-3-phosphoethanolamine [periplasm] → ADP [cytosol] + Sn-Glycero-3-phosphoethanolamine [cytosol] + H+ [cytosol] + Phosphate [cytosol]

41. Sn-glycerol-3-phosphoglycerol transport via ABC system (periplasm) (G3PGabcpp)
   ATP [cytosol] + H2O [cytosol] + Glycerophosphoglycerol [periplasm] → ADP [cytosol] + Glycerophosphoglycerol [cytosol] + H+ [cytosol] + Phosphate [cytosol]

42. Sn-glycerol-3-phosphoethanolamine transport via ABC system (periplasm) (G3PIabcpp)
   ATP [cytosol] + H2O [cytosol] + Sn-Glycero-3-phospho-1-inositol [periplasm] → ADP [cytosol] + Sn-Glycero-3-phospho-1-inositol [cytosol] + H+ [cytosol] + Phosphate [cytosol]

43. Sn-glycerol-3-phosphoserine transport via ABC system (periplasm) (G3PSabcpp)
   ATP [cytosol] + H2O [cytosol] + Glycerophosphoserine [periplasm] → ADP [cytosol] + Glycerophosphoserine [cytosol] + H+ [cytosol] + Phosphate [cytosol]

44. D-galactonate transport via proton symport (periplasm) (GALCTNt2pp)
   D-Galactonate [periplasm] + H+ [periplasm] → D-Galactonate [cytosol] + H+ [cytosol]
   Genes: WP_077402117.1

45. D-galacturonate transport via proton symport, reversible (periplasm) (GALURt2rpp)
   D-Galacturonate [periplasm] + H+ [periplasm] ⇌ D-Galacturonate [cytosol] + H+ [cytosol]
   Genes: WP_077399229.1

46. D-glucose transport in via proton symport (periplasm) (GLCt2pp)
   D-Glucose [periplasm] + H+ [periplasm] → D-Glucose [cytosol] + H+ [cytosol]
   Genes: WP_077401862.1

47. D-glucuronate transport via proton symport, reversible (periplasm) (GLCURt2rpp)
   D-Glucuronate [periplasm] + H+ [periplasm] ⇌ D-Glucuronate [cytosol] + H+ [cytosol]
   Genes: WP_077399229.1

48. 4-aminobutyrate/glutamate antiport (periplasm) (GLUABUTt7pp)
   4-Aminobutanoate [cytosol] + L-Glutamate [periplasm] ⇌ L-Glutamate [cytosol] + 4-Aminobutanoate [periplasm]
   Genes: WP_077405169.1

49. Sn-Glycerol 3-phosphate transport via ABC system (periplasm) (GLYC3Pabcpp), EC 3.6.3.20
   ATP [cytosol] + H2O [cytosol] + Glycerol 3-phosphate [periplasm] → ADP [cytosol] + Glycerol 3-phosphate [cytosol] + H+ [cytosol] + Phosphate [cytosol]

50. Glycolate transport via proton symport, reversible (periplasm) (GLYCLTt2rpp)
   Glycolate [periplasm] + H+ [periplasm] ⇌ Glycolate [cytosol] + H+ [cytosol]
   Genes: WP_077407304.1

51. Glycerol transport via channel (periplasm) (GLYCtpp)
   Glycerol [cytosol] ⇌ Glycerol [periplasm]
   Genes: none (spontaneous)

52. Guanine transport in via proton symport (periplasm) (GUAt2pp)
   Guanine [periplasm] + H+ [periplasm] → Guanine [cytosol] + H+ [cytosol]

53. H2O transport via diffusion (periplasm) (H2Otpp)
   H2O [periplasm] ⇌ H2O [cytosol]
   Genes: none (spontaneous)

54. Hydrogen transport diffusion (periplasm) (H2tpp)
   H2 [periplasm] ⇌ H2 [cytosol]
   Genes: none (spontaneous)

55. Hexanoate transport via proton symport, reversible (periplasm) (HEXt2rpp)
   H+ [periplasm] + Hexanoate (n-C6:0) [periplasm] ⇌ H+ [cytosol] + Hexanoate (n-C6:0) [cytosol]

56. Hypoxanthine transport (periplasm) (HYXNtpp)
   Hypoxanthine [periplasm] ⇌ Hypoxanthine [cytosol]

57. Na+/myo-inositol symporter (periplasm) (INOSTt4pp)
   Myo-Inositol [periplasm] + Sodium [periplasm] → Myo-Inositol [cytosol] + Sodium [cytosol]
   Genes: WP_077403780.1

58. KDO(2)-lipid IV A transport via ABC system (periplasm) (K2L4Aabcpp)
   ATP [cytosol] + H2O [cytosol] + KDO(2)-lipid IV(A) [cytosol] → ADP [cytosol] + H+ [cytosol] + Phosphate [cytosol] + KDO(2)-lipid IV(A) [periplasm]
   Genes: WP_077400172.1

59. Methanol reversible transport via diffusion (periplasm) (MEOHtrpp)
   Methanol [periplasm] ⇌ Methanol [cytosol]
   Genes: none (spontaneous)

60. Oxalate:Formate antiporter (periplasm) (OXFOt4pp)
   Formate [cytosol] + Oxalate [periplasm] ⇌ Oxalate [cytosol] + Formate [periplasm]

61. Phosphatidate transport via ABC system (n-C12:0, periplasm) (PA120abcpp)
   ATP [cytosol] + H2O [cytosol] + 1,2-didodecanoyl-sn-glycerol 3-phosphate [cytosol] → ADP [cytosol] + H+ [cytosol] + Phosphate [cytosol] + 1,2-didodecanoyl-sn-glycerol 3-phosphate [periplasm]
   Genes: WP_077400172.1

62. Phosphatidate transport via ABC system (n-C14:0, periplasm) (PA140abcpp)
   ATP [cytosol] + H2O [cytosol] + 1,2-ditetradecanoyl-sn-glycerol 3-phosphate [cytosol] → ADP [cytosol] + H+ [cytosol] + Phosphate [cytosol] + 1,2-ditetradecanoyl-sn-glycerol 3-phosphate [periplasm]
   Genes: WP_077400172.1

63. Phosphatidate transport via ABC system (n-C14:1, periplasm) (PA141abcpp)
   ATP [cytosol] + H2O [cytosol] + 1,2-ditetradec-7-enoyl-sn-glycerol 3-phosphate [cytosol] → ADP [cytosol] + H+ [cytosol] + Phosphate [cytosol] + 1,2-ditetradec-7-enoyl-sn-glycerol 3-phosphate [periplasm]
   Genes: WP_077400172.1

64. Phosphatidate transport via ABC system (n-C16:0, periplasm) (PA160abcpp)
   ATP [cytosol] + H2O [cytosol] + 1,2-dihexadecanoyl-sn-glycerol 3-phosphate [cytosol] → ADP [cytosol] + H+ [cytosol] + Phosphate [cytosol] + 1,2-dihexadecanoyl-sn-glycerol 3-phosphate [periplasm]
   Genes: WP_077400172.1

65. Phosphatidate transport via ABC system (n-C16:1, periplasm) (PA161abcpp)
   ATP [cytosol] + H2O [cytosol] + 1,2-dihexadec-9-enoyl-sn-glycerol 3-phosphate [cytosol] → ADP [cytosol] + H+ [cytosol] + Phosphate [cytosol] + 1,2-dihexadec-9-enoyl-sn-glycerol 3-phosphate [periplasm]
   Genes: WP_077400172.1

66. Phosphatidate transport via ABC system (n-C18:0, periplasm) (PA180abcpp)
   ATP [cytosol] + H2O [cytosol] + 1,2-dioctadecanoyl-sn-glycerol 3-phosphate [cytosol] → ADP [cytosol] + H+ [cytosol] + Phosphate [cytosol] + 1,2-dioctadecanoyl-sn-glycerol 3-phosphate [periplasm]
   Genes: WP_077400172.1

67. Phosphatidate transport via ABC system (n-C18:1, periplasm) (PA181abcpp)
   ATP [cytosol] + H2O [cytosol] + 1,2-dioctadec-11-enoyl-sn-glycerol 3-phosphate [cytosol] → ADP [cytosol] + H+ [cytosol] + Phosphate [cytosol] + 1,2-dioctadec-11-enoyl-sn-glycerol 3-phosphate [periplasm]
   Genes: WP_077400172.1

68. Phosphatidylethanolamine transport via ABC system (n-C12:0, periplasm) (PE120abcpp)
   ATP [cytosol] + H2O [cytosol] + Phosphatidylethanolamine (didodecanoyl, n-C12:0) [cytosol] → ADP [cytosol] + H+ [cytosol] + Phosphate [cytosol] + Phosphatidylethanolamine (didodecanoyl, n-C12:0) [periplasm]
   Genes: WP_077400172.1 or WP_077403239.1

69. Phosphatidylethanolamine transport via ABC system (n-C14:0, periplasm) (PE140abcpp)
   ATP [cytosol] + H2O [cytosol] + Phosphatidylethanolamine (ditetradecanoyl, n-C14:0) [cytosol] → ADP [cytosol] + H+ [cytosol] + Phosphate [cytosol] + Phosphatidylethanolamine (ditetradecanoyl, n-C14:0) [periplasm]
   Genes: WP_077400172.1

70. Phosphatidylethanolamine transport via ABC system (n-C14:1, periplasm) (PE141abcpp)
   ATP [cytosol] + H2O [cytosol] + Phosphatidylethanolamine (ditetradec-7-enoyl, n-C14:1) [cytosol] → ADP [cytosol] + H+ [cytosol] + Phosphate [cytosol] + Phosphatidylethanolamine (ditetradec-7-enoyl, n-C14:1) [periplasm]
   Genes: WP_077400172.1

71. Phosphatidylethanolamine transport via ABC system (n-C16:0, periplasm) (PE160abcpp)
   ATP [cytosol] + H2O [cytosol] + Phosphatidylethanolamine (dihexadecanoyl, n-C16:0) [cytosol] → ADP [cytosol] + H+ [cytosol] + Phosphate [cytosol] + Phosphatidylethanolamine (dihexadecanoyl, n-C16:0) [periplasm]
   Genes: WP_077400172.1 or WP_077403239.1

72. Phosphatidylethanolamine transport via ABC system (n-C16:1, periplasm) (PE161abcpp)
   ATP [cytosol] + H2O [cytosol] + Phosphatidylethanolamine (dihexadec-9enoyl, n-C16:1) [cytosol] → ADP [cytosol] + H+ [cytosol] + Phosphate [cytosol] + Phosphatidylethanolamine (dihexadec-9enoyl, n-C16:1) [periplasm]
   Genes: WP_077400172.1 or WP_077403239.1

73. Phosphatidylethanolamine transport via ABC system (n-C18:0, periplasm) (PE180abcpp)
   ATP [cytosol] + H2O [cytosol] + Phosphatidylethanolamine (dioctadecanoyl, n-C18:0) [cytosol] → ADP [cytosol] + H+ [cytosol] + Phosphate [cytosol] + Phosphatidylethanolamine (dioctadecanoyl, n-C18:0) [periplasm]
   Genes: WP_077400172.1 or WP_077403239.1

74. Phosphatidylethanolamine transport via ABC system (n-C18:1, periplasm) (PE181abcpp)
   ATP [cytosol] + H2O [cytosol] + Phosphatidylethanolamine (dioctadec-11-enoyl, n-C18:1) [cytosol] → ADP [cytosol] + H+ [cytosol] + Phosphate [cytosol] + Phosphatidylethanolamine (dioctadec-11-enoyl, n-C18:1) [periplasm]
   Genes: WP_077400172.1 or WP_077403239.1

75. Phosphatidylglycerol transport via ABC system (n-C12:0, periplasm) (PG120abcpp)
   ATP [cytosol] + H2O [cytosol] + Phosphatidylglycerol (didodecanoyl, n-C12:0) [cytosol] → ADP [cytosol] + H+ [cytosol] + Phosphate [cytosol] + Phosphatidylglycerol (didodecanoyl, n-C12:0) [periplasm]
   Genes: WP_077400172.1

76. Phosphatidylglycerol transport via ABC system (n-C14:0, periplasm) (PG140abcpp)
   ATP [cytosol] + H2O [cytosol] + Phosphatidylglycerol (ditetradecanoyl, n-C14:0) [cytosol] → ADP [cytosol] + H+ [cytosol] + Phosphate [cytosol] + Phosphatidylglycerol (ditetradecanoyl, n-C14:0) [periplasm]
   Genes: WP_077400172.1

77. Phosphatidylglycerol transport via ABC system (n-C14:1, periplasm) (PG141abcpp)
   ATP [cytosol] + H2O [cytosol] + Phosphatidylglycerol (ditetradec-7-enoyl, n-C14:1) [cytosol] → ADP [cytosol] + H+ [cytosol] + Phosphate [cytosol] + Phosphatidylglycerol (ditetradec-7-enoyl, n-C14:1) [periplasm]
   Genes: WP_077400172.1

78. Phosphatidylglycerol transport via ABC system (n-C16:0, periplasm) (PG160abcpp)
   ATP [cytosol] + H2O [cytosol] + Phosphatidylglycerol (dihexadecanoyl, n-C16:0) [cytosol] → ADP [cytosol] + H+ [cytosol] + Phosphate [cytosol] + Phosphatidylglycerol (dihexadecanoyl, n-C16:0) [periplasm]
   Genes: WP_077400172.1

79. Phosphatidylglycerol transport via ABC system (n-C16:1, periplasm) (PG161abcpp)
   ATP [cytosol] + H2O [cytosol] + Phosphatidylglycerol (dihexadec-9-enoyl, n-C16:1) [cytosol] → ADP [cytosol] + H+ [cytosol] + Phosphate [cytosol] + Phosphatidylglycerol (dihexadec-9-enoyl, n-C16:1) [periplasm]
   Genes: WP_077400172.1

80. Phosphatidylglycerol transport via ABC system (n-C18:0, periplasm) (PG180abcpp)
   ATP [cytosol] + H2O [cytosol] + Phosphatidylglycerol (dioctadecanoyl, n-C18:0) [cytosol] → ADP [cytosol] + H+ [cytosol] + Phosphate [cytosol] + Phosphatidylglycerol (dioctadecanoyl, n-C18:0) [periplasm]
   Genes: WP_077400172.1

81. Phosphatidylglycerol transport via ABC system (n-C18:1, periplasm) (PG181abcpp)
   ATP [cytosol] + H2O [cytosol] + Phosphatidylglycerol (dioctadec-11-enoyl, n-C18:1) [cytosol] → ADP [cytosol] + H+ [cytosol] + Phosphate [cytosol] + Phosphatidylglycerol (dioctadec-11-enoyl, n-C18:1) [periplasm]
   Genes: WP_077400172.1

82. Phosphatidylglycerophosphate transport via ABC system (n-C12:0, periplasm) (PGP120abcpp)
   ATP [cytosol] + H2O [cytosol] + Phosphatidylglycerophosphate (didodecanoyl, n-C12:0) [cytosol] → ADP [cytosol] + H+ [cytosol] + Phosphate [cytosol] + Phosphatidylglycerophosphate (didodecanoyl, n-C12:0) [periplasm]
   Genes: WP_077400172.1 or WP_077403239.1

83. Phosphatidylglycerophosphate transport via ABC system (n-C14:0, periplasm) (PGP140abcpp)
   ATP [cytosol] + H2O [cytosol] + Phosphatidylglycerophosphate (ditetradecanoyl, n-C14:0) [cytosol] → ADP [cytosol] + H+ [cytosol] + Phosphate [cytosol] + Phosphatidylglycerophosphate (ditetradecanoyl, n-C14:0) [periplasm]
   Genes: WP_077400172.1

84. Phosphatidylglycerophosphate transport via ABC system (n-C14:1, periplasm) (PGP141abcpp)
   ATP [cytosol] + H2O [cytosol] + Phosphatidylglycerophosphate (ditetradec-7-enoyl, n-C14:1) [cytosol] → ADP [cytosol] + H+ [cytosol] + Phosphate [cytosol] + Phosphatidylglycerophosphate (ditetradec-7-enoyl, n-C14:1) [periplasm]
   Genes: WP_077400172.1

85. Phosphatidylglycerophosphate transport via ABC system (n-C16:0, periplasm) (PGP160abcpp)
   ATP [cytosol] + H2O [cytosol] + Phosphatidylglycerophosphate (dihexadecanoyl, n-C16:0) [cytosol] → ADP [cytosol] + H+ [cytosol] + Phosphate [cytosol] + Phosphatidylglycerophosphate (dihexadecanoyl, n-C16:0) [periplasm]
   Genes: WP_077400172.1 or WP_077403239.1

86. Phosphatidylglycerophosphate transport via ABC system (n-C16:1, periplasm) (PGP161abcpp)
   ATP [cytosol] + H2O [cytosol] + Phosphatidylglycerophosphate (dihexadec-9-enoyl, n-C16:1) [cytosol] → ADP [cytosol] + H+ [cytosol] + Phosphate [cytosol] + Phosphatidylglycerophosphate (dihexadec-9-enoyl, n-C16:1) [periplasm]
   Genes: WP_077400172.1 or WP_077403239.1

87. Phosphatidylglycerophosphate transport via ABC system (n-C18:0, periplasm) (PGP180abcpp)
   ATP [cytosol] + H2O [cytosol] + Phosphatidylglycerophosphate (dioctadecanoyl, n-C18:0) [cytosol] → ADP [cytosol] + H+ [cytosol] + Phosphate [cytosol] + Phosphatidylglycerophosphate (dioctadecanoyl, n-C18:0) [periplasm]
   Genes: WP_077400172.1 or WP_077403239.1

88. Phosphatidylglycerophosphate transport via ABC system (n-C18:1, periplasm) (PGP181abcpp)
   ATP [cytosol] + H2O [cytosol] + Phosphatidylglycerophosphate (dioctadec-11-enoyl, n-C18:1) [cytosol] → ADP [cytosol] + H+ [cytosol] + Phosphate [cytosol] + Phosphatidylglycerophosphate (dioctadec-11-enoyl, n-C18:1) [periplasm]
   Genes: WP_077400172.1 or WP_077403239.1

89. H+/Propionate symporter (periplasm) (PPAt2pp)
   H+ [periplasm] + Propionate (n-C3:0) [periplasm] → H+ [cytosol] + Propionate (n-C3:0) [cytosol]
   Genes: WP_077401536.1

90. Na+/Propionate symporter (periplasm) (PPAt4pp)
   Sodium [periplasm] + Propionate (n-C3:0) [periplasm] → Sodium [cytosol] + Propionate (n-C3:0) [cytosol]
   Genes: WP_077401536.1 or WP_077405388.1

91. Propanol transport in via proton symport (periplasm) (PPOHt2pp)
   H+ [periplasm] + 1-Propanol [periplasm] → H+ [cytosol] + 1-Propanol [cytosol]

92. L-Prolinylglycine (Pro-Gly) transport via ABC system (periplasm) (PROGLYabcpp)
   ATP [cytosol] + H2O [cytosol] + L-Prolinylglycine [periplasm] → ADP [cytosol] + H+ [cytosol] + Phosphate [cytosol] + L-Prolinylglycine [cytosol]

93. L-proline reversible transport via proton symport (periplasm) (PROt2rpp)
   H+ [periplasm] + L-Proline [periplasm] ⇌ H+ [cytosol] + L-Proline [cytosol]

94. Na+/Proline-L symporter (periplasm) (PROt4pp)
   Sodium [periplasm] + L-Proline [periplasm] → Sodium [cytosol] + L-Proline [cytosol]
   Genes: WP_077405388.1

95. Pyruvate reversible transport via proton symport (periplasm) (PYRt2rpp)
   H+ [periplasm] + Pyruvate [periplasm] ⇌ H+ [cytosol] + Pyruvate [cytosol]
   Genes: WP_077401536.1

96. Pyruvate transport via sodium symport (PYRt4pp)
   Sodium [periplasm] + Pyruvate [periplasm] → Sodium [cytosol] + Pyruvate [cytosol]
   Genes: WP_077401536.1

97. Salmochelin S4 transport via ABC system periplasm (SALCHS4abcpp)
   ATP [cytosol] + H2O [cytosol] + Salmochelin-S4 [cytosol] → ADP [cytosol] + H+ [cytosol] + Phosphate [cytosol] + Salmochelin-S4 [periplasm]
   Genes: WP_077401912.1

98. Sulfite transport via ABC system (periplasm) (SO3abcpp)
   ATP [cytosol] + H2O [cytosol] + Sulfite [periplasm] → ADP [cytosol] + H+ [cytosol] + Phosphate [cytosol] + Sulfite [cytosol]

99. Spermidine transport out via proton antiport (periplasm) (SPMDt3pp)
   Spermidine [cytosol] + H+ [periplasm] → H+ [cytosol] + Spermidine [periplasm]
   Genes: WP_077407731.1 and WP_077407956.1

100. Taurine transport via ABC system (periplasm) (TAURabcpp), EC 3.6.3.36
   ATP [cytosol] + H2O [cytosol] + Taurine [periplasm] → ADP [cytosol] + H+ [cytosol] + Phosphate [cytosol] + Taurine [cytosol]

101. Arsenate reversible transport via symport (periplasm) (ASO4rt2rpp)
   H+ [periplasm] + Arsenate [periplasm] ⇌ Arsenate [cytosol] + H+ [cytosol]

102. Arsenate transporter via sodium antiport (periplasm) (ASO4t4pp)
   Arsenate [cytosol] + Sodium [periplasm] → Sodium [cytosol] + Arsenate [periplasm]
   Genes: WP_077403356.1

103. D-arabinose transport via proton symport (periplasm) (DARBt2rpp)
   H+ [periplasm] + D Arabinose [periplasm] → H+ [cytosol] + D Arabinose [cytosol]
   Genes: WP_077405621.1

104. D-arabinose transport via proton antiport (periplasm) (DARBt3ipp)
   H+ [periplasm] + D Arabinose [cytosol] → H+ [cytosol] + D Arabinose [periplasm]
   Genes: WP_077399361.1

105. Indole transport via proton symport, irreversible (periplasm) (INDOLEt2pp)
   H+ [cytosol] + Indole [cytosol] → H+ [periplasm] + Indole [periplasm]
   Genes: WP_077405561.1 or WP_077407102.1 or (WP_077405558.1 and WP_077405561.1) or (WP_077400396.1 and WP_077405558.1 and WP_077405561.1)

106. Indole transport via proton symport, reversible (periplasm) (INDOLEt2rpp)
   H+ [periplasm] + Indole [periplasm] ⇌ H+ [cytosol] + Indole [cytosol]

Genes: WP_077401536.1, WP_077407989.1, WP_077403356.1, WP_077407641.1, WP_077401542.1, WP_077405621.1, WP_077399361.1, WP_077401912.1, WP_077402117.1, WP_077399229.1, WP_077401862.1, WP_077405169.1, WP_077407304.1, WP_077405561.1, WP_077407102.1, WP_077405558.1, WP_077400396.1, WP_077403780.1, WP_077400172.1, WP_077403239.1, WP_077405388.1, WP_077407731.1, WP_077407956.1